L-proline biosynthesis in Ectopseudomonas chengduensis

Class: Amino-acid biosynthesis. Proteins placed by automatic annotation (unreviewed entries).

Sub-pathway: L-glutamate 5-semialdehyde from L-glutamate
Step 1 of 2: glutamate 5-kinase (EC 2.7.2.11). Genes: proB (SAMN05216576_11282, A0A1G6SSE5)
  L-glutamate + ATP = L-glutamyl 5-phosphate + ADP [RHEA:14877]
Step 2 of 2: glutamate-5-semialdehyde dehydrogenase (EC 1.2.1.41). Genes: proA (SAMN05216576_11562, A0A1G6UAR4)
  L-glutamate 5-semialdehyde + phosphate + NADP(+) = L-glutamyl 5-phosphate + NADPH + H(+) [RHEA:19541]

Sub-pathway: L-proline from L-glutamate 5-semialdehyde
Step 1 of 1: pyrroline-5-carboxylate reductase (EC 1.5.1.2). Genes: proC (SAMN05216576_12050, A0A1G6VRX5)
  L-proline + NADP(+) = (S)-1-pyrroline-5-carboxylate + NADPH + 2 H(+) [RHEA:14109]
  L-proline + NAD(+) = (S)-1-pyrroline-5-carboxylate + NADH + 2 H(+) [RHEA:14105]
